Pathway: Inositol phosphate metabolism - Corynebacterium frankenforstense
KEGG pathway cfk00562
Organism: Corynebacterium frankenforstense (Prokaryotes > Bacteria > Actinomycetota > Corynebacterium)
Genes are placed on KEGG's reference pathway by orthology. The organism may not use every step.
Class: Metabolism > Carbohydrate metabolism

Reactions
  1D-myo-Inositol 3-phosphate => myo-Inositol. 1D-myo-Inositol 3-phosphate + H2O <=> myo-Inositol + Orthophosphate (R01187, EC 3.1.3.25). Catalysed by myo-inositol-1(or 4)-monophosphatase: CFRA_04940, CFRA_07710.
  Inositol 1-phosphate => myo-Inositol. Inositol 1-phosphate + H2O <=> myo-Inositol + Orthophosphate (R01185, EC 3.1.3.25). Catalysed by myo-inositol-1(or 4)-monophosphatase: CFRA_04940, CFRA_07710.
  Glycerone phosphate => D-Glyceraldehyde 3-phosphate. D-Glyceraldehyde 3-phosphate <=> Glycerone phosphate (R01015, EC 5.3.1.1). Catalysed by triosephosphate isomerase (TIM): CFRA_05485.
  myo-Inositol 4-phosphate => myo-Inositol. myo-Inositol 4-phosphate + H2O <=> myo-Inositol + Orthophosphate (R01186, EC 3.1.3.25). Catalysed by myo-inositol-1(or 4)-monophosphatase: CFRA_04940, CFRA_07710.
